(R)-mevalonate degradation in Flavobacterium croceum DSM 17960

Class: Metabolic intermediate metabolism. Proteins placed by automatic annotation (unreviewed entries).

Sub-pathway: (S)-3-hydroxy-3-methylglutaryl-CoA from (R)-mevalonate
Step 1 of 1: hydroxymethylglutaryl-CoA reductase (EC 1.1.1.88). Genes: Q361_103144 (A0A2S4NAA3)
  (R)-mevalonate + 2 NAD(+) + CoA = (3S)-3-hydroxy-3-methylglutaryl-CoA + 2 NADH + 2 H(+) [RHEA:14833]
